DTTP biosynthesis in Rhinoptilus africanus

Class: Pyrimidine metabolism. Proteins placed by automatic annotation (unreviewed entries).

Member: thymidylate synthase (EC 2.1.1.45). Genes: Tyms (RHIAFR_R08220, A0A7L1ISL7)
  dUMP + (6R)-5,10-methylene-5,6,7,8-tetrahydrofolate = 7,8-dihydrofolate + dTMP [RHEA:12104]
